Disease: bent bone dysplasia syndrome 1
Species: Mus musculus
Database: Rat Genome Database disease ontology annotations
Description: A bone remodeling disease characterized by poor mineralization of the calvarium, craniosynostosis, dysmorphic facial features, prenatal teeth, hypoplastic pubis and clavicles, osteopenia, and bent long bones that has material basis in heterozygous mutation in the FGFR2 gene on chromosome 10q26.
Identifier: DOID:0060992
Synonyms: BBDS1; FGFR2-related bent bone dysplasia; perinatal lethal bent bone dysplasia
Parent terms: is a autosomal dominant disease; is a Bent Bone Dysplasia Syndrome
Evidence codes: ISO sequence orthology

Genes annotated directly (2):
- Lama5 (laminin, alpha 5): ISO from ClinVar PMID:25741868
- Fgfr2 (fibroblast growth factor receptor 2): ISO from OMIM; ISO from ClinVar PMID:10067911; ISO PMID:22387015
